Citrate cycle (TCA cycle) - Melissococcus plutonius ATCC 35311
KEGG pathway mps00020
Organism: Melissococcus plutonius ATCC 35311 (Prokaryotes > Bacteria > Bacilli > Melissococcus)
Derived from the reference map by orthology, which does not show that the pathway is active here.
Class: Metabolism > Carbohydrate metabolism

Pyruvate oxidation, pyruvate => acetyl-CoA (module M00307, complete in this genome):
1. Pyruvate + Thiamin diphosphate => 2-(alpha-Hydroxyethyl)thiamine diphosphate. Pyruvate + Thiamin diphosphate <=> 2-(alpha-Hydroxyethyl)thiamine diphosphate + CO2 (R00014, EC 1.2.4.1). Catalysed by pyruvate dehydrogenase E1 component subunit alpha: MPTP_0945; pyruvate dehydrogenase E1 component subunit beta: MPTP_0946.
2. 2-(alpha-Hydroxyethyl)thiamine diphosphate + Enzyme N6-(lipoyl)lysine <=> [Dihydrolipoyllysine-residue acetyltransferase] S-acetyldihydrolipoyllysine + Thiamin diphosphate (R03270, EC 1.2.4.1). Catalysed by pyruvate dehydrogenase E1 component subunit alpha: MPTP_0945; pyruvate dehydrogenase E1 component subunit beta: MPTP_0946.
3. [Dihydrolipoyllysine-residue acetyltransferase] S-acetyldihydrolipoyllysine <=> Acetyl-CoA + Enzyme N6-(dihydrolipoyl)lysine. Acetyl-CoA + Enzyme N6-(dihydrolipoyl)lysine <=> CoA + [Dihydrolipoyllysine-residue acetyltransferase] S-acetyldihydrolipoyllysine (R02569, EC 2.3.1.12). Catalysed by pyruvate dehydrogenase E2 component (dihydrolipoyllysine-residue acetyltransferase): MPTP_0947.
Alternative to steps 1-3: Pyruvate => Acetyl-CoA. Pyruvate + CoA + NAD+ <=> Acetyl-CoA + CO2 + NADH + H+ (R00209, EC 1.2.1.104). Catalysed by pyruvate dehydrogenase E1 component subunit alpha: MPTP_0945; pyruvate dehydrogenase E1 component subunit beta: MPTP_0946; dihydrolipoyl dehydrogenase: MPTP_0948; pyruvate dehydrogenase E2 component (dihydrolipoyllysine-residue acetyltransferase): MPTP_0947. Alternatively: 2 Reduced ferredoxin + Acetyl-CoA + CO2 + 2 H+ <=> 2 Oxidized ferredoxin + Pyruvate + CoA (R01196, EC 1.2.7.1). Catalysed by pyruvate-ferredoxin/flavodoxin oxidoreductase: MPTP_0833. Alternatively: Pyruvate + CoA + Oxidized flavodoxin <=> Acetyl-CoA + CO2 + Reduced flavodoxin (R10866, EC 1.2.8.1). Catalysed by pyruvate-ferredoxin/flavodoxin oxidoreductase: MPTP_0833.
4. Enzyme N6-(dihydrolipoyl)lysine <=> Enzyme N6-(lipoyl)lysine. Enzyme N6-(dihydrolipoyl)lysine + NAD+ <=> Enzyme N6-(lipoyl)lysine + NADH + H+ (R07618, EC 1.8.1.4). Catalysed by dihydrolipoyl dehydrogenase: MPTP_0948.

Modules complete in this genome:
Pyruvate oxidation, pyruvate => acetyl-CoA (M00307)
